A KEGG organism pathway
Organism: Vibrio cholerae O1 O395 (Prokaryotes > Bacteria > other Gammaproteobacteria > Vibrio)
Genes are placed on KEGG's reference pathway by orthology. The organism may not use every step.

[Reaction sequence 1]
Step 1: L-Glutamate => 4-Aminobutanoate. L-Glutamate <=> 4-Aminobutanoate + CO2 (R00261, EC 4.1.1.15). Catalysed by glutamate decarboxylase: VC0395_A0719.
Step 2: 4-Aminobutanoate <=> Succinate semialdehyde. 4-Aminobutanoate + 2-Oxoglutarate <=> Succinate semialdehyde + L-Glutamate (R01648, EC 2.6.1.19). Catalysed by 4-aminobutyrate aminotransferase: VC0395_0547.
Step 3: Succinate semialdehyde => Succinate. Succinate semialdehyde + NAD+ + H2O <=> Succinate + NADH + H+ (R00713, EC 1.2.1.16). Catalysed by succinate-semialdehyde dehydrogenase / glutarate-semialdehyde dehydrogenase: gabD (VC0395_A1344). Alternatively: Succinate semialdehyde + NADP+ + H2O <=> Succinate + NADPH + H+ (R00714, EC 1.2.1.16, 1.2.1.79). Catalysed by succinate-semialdehyde dehydrogenase / glutarate-semialdehyde dehydrogenase: gabD.

[Further reactions]
  Acetyl-CoA <=> Acetoacetyl-CoA. 2 Acetyl-CoA <=> CoA + Acetoacetyl-CoA (R00238, EC 2.3.1.9). Catalysed by acetyl-CoA C-acetyltransferase: VC0395_0630.
  Acetoacetate => Acetoacetyl-CoA. ATP + Acetoacetate + CoA <=> AMP + Diphosphate + Acetoacetyl-CoA (R01357, EC 6.2.1.16). Catalysed by acetoacetyl-CoA synthetase: acs-2 (VC0395_0406).
  Succinate <=> Fumarate. Quinone + Succinate <=> Hydroquinone + Fumarate (R02164, EC 1.3.5.1). Catalysed by succinate dehydrogenase flavoprotein subunit: sdhA (VC0395_A1675); succinate dehydrogenase iron-sulfur subunit: sdhB (VC0395_A1674); succinate dehydrogenase cytochrome b subunit: sdhC (VC0395_A1677); succinate dehydrogenase membrane anchor subunit: sdhD (VC0395_A1676); succinate dehydrogenase flavoprotein subunit: frdA (VC0395_A2230); succinate dehydrogenase iron-sulfur subunit: frdB (VC0395_A2231); succinate dehydrogenase subunit C: frdC (VC0395_A2232); succinate dehydrogenase subunit D: frdD (VC0395_A2233).
  Pyruvate => Acetyl-CoA. Acetyl-CoA + Formate <=> CoA + Pyruvate (R00212, EC 2.3.1.54). Catalysed by formate C-acetyltransferase: pflB (VC0395_A1457).
  Pyruvate => (S)-2-Acetolactate. (S)-2-Acetolactate + CO2 <=> 2 Pyruvate (R00226, EC 2.2.1.6). Catalysed by acetolactate synthase I/II/III large subunit: alsS (VC0395_A1192), ilvI (VC0395_A2059), ilvG (VC0395_A2488); acetolactate synthase I/III small subunit: ilvH (VC0395_A2058); acetolactate synthase II small subunit: ilvM (VC0395_A2489).
  (S)-2-Acetolactate => (R)-Acetoin. (S)-2-Acetolactate <=> (R)-Acetoin + CO2 (R02948, EC 4.1.1.5). Catalysed by acetolactate decarboxylase: aldC (VC0395_A1191).
  Diacetyl => (S)-Acetoin. Diacetyl + NADH + H+ <=> (S)-Acetoin + NAD+ (R09078, EC 1.1.1.304). Catalysed by meso-butanediol dehydrogenase / (S,S)-butanediol dehydrogenase / diacetyl reductase: VC0395_A1193.
  (S)-Acetoin <=> (S,S)-Butane-2,3-diol. (S,S)-Butane-2,3-diol + NAD+ <=> (S)-Acetoin + NADH + H+ (R03707, EC 1.1.1.76). Catalysed by meso-butanediol dehydrogenase / (S,S)-butanediol dehydrogenase / diacetyl reductase: VC0395_A1193.
  Pyruvate => Acetyl-CoA. 2 Reduced ferredoxin + Acetyl-CoA + CO2 + 2 H+ <=> 2 Oxidized ferredoxin + Pyruvate + CoA (R01196, EC 1.2.7.1). Catalysed by pyruvate-ferredoxin/flavodoxin oxidoreductase: ydbK (VC0395_0463).
  Butanal => Butanoyl-CoA. Butanal + CoA + NAD+ <=> Butanoyl-CoA + NADH + H+ (R01172, EC 1.2.1.10). Catalysed by acetaldehyde dehydrogenase / alcohol dehydrogenase: adhE (VC0395_A1619).
  Crotonoyl-CoA => Butanoyl-CoA. Butanoyl-CoA + NAD+ <=> Crotonoyl-CoA + NADH + H+ (R01171, EC 1.3.1.44). Catalysed by enoyl-[acyl-carrier protein] reductase / trans-2-enoyl-CoA reductase (NAD+): VC0395_A1339, VC0395_0725.
  Crotonoyl-CoA <=> (S)-3-Hydroxybutanoyl-CoA. (S)-3-Hydroxybutanoyl-CoA <=> Crotonoyl-CoA + H2O (R03026, EC 4.2.1.17). Catalysed by 3-hydroxyacyl-CoA dehydrogenase / enoyl-CoA hydratase / 3-hydroxybutyryl-CoA epimerase: yfcX (VC0395_A0565); 3-hydroxyacyl-CoA dehydrogenase / enoyl-CoA hydratase / 3-hydroxybutyryl-CoA epimerase / enoyl-CoA isomerase: fadB (VC0395_A2534).
  (S)-3-Hydroxybutanoyl-CoA <=> Acetoacetyl-CoA. (S)-3-Hydroxybutanoyl-CoA + NAD+ <=> Acetoacetyl-CoA + NADH + H+ (R01975, EC 1.1.1.35). Catalysed by 3-hydroxyacyl-CoA dehydrogenase / enoyl-CoA hydratase / 3-hydroxybutyryl-CoA epimerase: yfcX; 3-hydroxyacyl-CoA dehydrogenase / enoyl-CoA hydratase / 3-hydroxybutyryl-CoA epimerase / enoyl-CoA isomerase: fadB.
  (S)-3-Hydroxybutanoyl-CoA <=> (R)-3-Hydroxybutanoyl-CoA (R03276, EC 5.1.2.3). Catalysed by 3-hydroxyacyl-CoA dehydrogenase / enoyl-CoA hydratase / 3-hydroxybutyryl-CoA epimerase: yfcX; 3-hydroxyacyl-CoA dehydrogenase / enoyl-CoA hydratase / 3-hydroxybutyryl-CoA epimerase / enoyl-CoA isomerase: fadB.
  (R)-3-Hydroxybutanoyl-CoA <=> Acetoacetyl-CoA. (R)-3-Hydroxybutanoyl-CoA + NADP+ <=> Acetoacetyl-CoA + NADPH + H+ (R01977, EC 1.1.1.36). Catalysed by acetoacetyl-CoA reductase: VC0395_0631.
  (R)-3-Hydroxybutanoyl-CoA <=> Poly-beta-hydroxybutyrate. n (R)-3-Hydroxybutanoyl-CoA <=> Poly-beta-hydroxybutyrate + n CoA (R04254, EC 2.3.1.304). Catalysed by poly[(R)-3-hydroxyalkanoate] polymerase subunit PhaC: phaC (VC0395_0628).
  Glutaconyl-1-CoA => Crotonoyl-CoA. Glutaconyl-1-CoA <=> Crotonoyl-CoA + CO2 (R03028, EC 1.3.8.6, 7.2.4.5). Catalysed by carboxybiotin decarboxylase: oadB-2 (VC0395_A0319), oadB-1 (VC0395_A0086).
  meso-2,3-Butanediol <=> (R)-Acetoin. meso-2,3-Butanediol + NAD+ <=> (R)-Acetoin + NADH + H+ (R10505, EC 1.1.1.-). Catalysed by meso-butanediol dehydrogenase / (S,S)-butanediol dehydrogenase / diacetyl reductase: VC0395_A1193.

[Compounds on the reference map, across all species]
Pyruvate; Acetyl-CoA; L-Glutamate; 2-Oxoglutarate; Succinate; Succinyl-CoA; Fumarate; Methanol; Butanoyl-CoA; Acetoacetate; Acetone; Succinate semialdehyde; Butanoic acid; Acetoacetyl-CoA; 4-Aminobutanoate; (S)-3-Hydroxy-3-methylglutaryl-CoA; (R)-Malate; Diacetyl; (R)-Acetoin; Crotonoyl-CoA; 4-Hydroxybutanoic acid; (R)-3-Hydroxybutanoate; (S)-3-Hydroxybutanoyl-CoA; Maleic acid; Butanal; (S)-Acetoin; Propan-2-ol; Vinylacetyl-CoA; Glutaconyl-1-CoA; Butanoylphosphate; 2-Hydroxyglutarate; (R,R)-Butane-2,3-diol; (S,S)-Butane-2,3-diol; 2-Hydroxyglutaryl-CoA; (R)-3-Hydroxybutanoyl-CoA; (R)-3-((R)-3-Hydroxybutanoyloxy)butanoate; (S)-2-Acetolactate; 1-Butanol; Poly-beta-hydroxybutyrate; 3-Butynoate; 3-Butyn-1-al; 3-Butyn-1-ol; 4-Hydroxybutyryl-CoA; Methyl acetate; meso-2,3-Butanediol; Propane; Butane

This pathway is Butanoate metabolism - Vibrio cholerae O1 O395.
KEGG pathway vco00650
Class: Metabolism > Carbohydrate metabolism

[Modules complete in this genome]
  GABA (gamma-Aminobutyrate) shunt (M00027)

[Related pathways]
  Glycolysis / Gluconeogenesis; Citrate cycle (TCA cycle); Alanine, aspartate and glutamate metabolism; Arginine and proline metabolism; Pyruvate metabolism; Vitamin B6 metabolism
